Organism: Homo sapiens
Evidence: text mining, prediction, high-throughput screens or automatic expansion of pathway diagrams; not curated as such by hand

Text-mined or predicted regulation:
1. E2F4 (Transcription factor E2F4) regulates transcription of [this gene product] [HTRIdb, PAZAR, DoRothEA confidence D; PMID 17531812]
2. ESR1 (Estrogen receptor) regulates transcription of [this gene product] [HTRIdb, PAZAR, DoRothEA confidence D; PMID 18414489]
3. Transcription factors without a cited paper, each regulates transcription of [this gene product]: ARID2, ATF1, CREB3, FOXK2, GFI1B, HMBOX1, MEIS1, NR2F2, PBX2, PKNOX1, SATB1, SOX6, TGIF2, ZEB2, ZNF175 [ReMap, DoRothEA confidence D]; BATF, BCL11A, E2F6, EBF1, EP300, IRF4, JUND, MEF2A, MEF2C, NFKB1, PAX5, POU2F2, RAD21, RXRA, SP1, SPI1, SRF, STAT3, TCF12, YY1 [ENCODE-distal]; CEBPA, CTCF, E2F1, ETS1, FOS, FOXA1, FOXP1, GATA2, GATA3, HNF4A, TFAP2C, TP53, ZNF263 [PAZAR, DoRothEA confidence D]; GATA1 [ENCODE-proximal, ReMap, DoRothEA confidence D]; MYC [ENCODE-proximal]; PGR [HOCOMOCO, ReMap, DoRothEA confidence C]

Target: RCL1
Identifier: Q9Y2P8
Protein name: RNA 3'-terminal phosphate cyclase-like protein